7,8-dihydroneopterin triphosphate biosynthesis in Roseovarius atlanticus

Class: Cofactor biosynthesis. Proteins placed by automatic annotation (unreviewed entries).

Sub-pathway: 7,8-dihydroneopterin triphosphate from GTP
Step 1 of 1: GTP cyclohydrolase I (EC 3.5.4.16). Genes: folE2 (XM53_11750, A0A0T5NU36)
  GTP + H2O = 7,8-dihydroneopterin 3'-triphosphate + formate + H(+) [RHEA:17473]
